RNA processing > RNA modification > mRNA methylation > adenosine N6-methylation > E3 ubiquitin ligase (HAKAI)
Manihot esculenta, MapMan bin assignment (MapMan store resource 540)

Identifier: 16.2.5.1.2
Parent bin: RNA processing > RNA modification > mRNA methylation > adenosine N6-methylation

Genes assigned to this bin (1):
- LOC110621213 (E3 ubiquitin-protein ligase HAKAI homolog)
